XMP biosynthesis via de novo pathway in Microbacterium enclense

Class: Purine metabolism. Proteins placed by automatic annotation (unreviewed entries).

Sub-pathway: XMP from IMP
Step 1 of 1: IMP dehydrogenase (EC 1.1.1.205). Genes: guaB (SAMN05216418_0725, A0A1G6GVC7)
  IMP + NAD(+) + H2O = XMP + NADH + H(+) [RHEA:11708]
